Cell cycle organisation > germline development > male germ cell division > E3 ubiquitin protein ligase (APD)
Asparagus officinalis, MapMan bin assignment (PLAZA 5.0)

Identifier: 13.7.1.4
Parent bin: Cell cycle organisation > germline development > male germ cell division

Genes assigned to this bin (2):
- evm.TU.AsparagusV1_03.2148.V1.1
- evm.TU.AsparagusV1_04.1631.V1.1
